Organism: Nostoc cycadae WK-1. Proteins placed by automatic annotation (unreviewed entries).

Sub-pathway: 7,8-dihydroneopterin triphosphate from GTP
Step 1 of 1: GTP cyclohydrolase I (EC 3.5.4.16). Genes: folE (NCWK1_0094, A0A2H6LB20)
  GTP + H2O = 7,8-dihydroneopterin 3'-triphosphate + formate + H(+) [RHEA:17473]

Pathway: 7,8-dihydroneopterin triphosphate biosynthesis (cofactor biosynthesis) in Nostoc cycadae WK-1.
